Phytohormone action > abscisic acid > perception and signalling > receptor activities
Davidia involucrata, MapMan bin assignment (PLAZA 5.0)

Identifier: 11.1.2.1
Parent bin: Phytohormone action > abscisic acid > perception and signalling
Child terms with annotated genes: Phytohormone action > abscisic acid > perception and signalling > receptor activities > cytoplasm-localized receptor complex (19); Phytohormone action > abscisic acid > perception and signalling > receptor activities > recruitment factor (CAR) (6); Phytohormone action > abscisic acid > perception and signalling > receptor activities > regulatory phosphatase positive regulator (EAR1) (2); Phytohormone action > abscisic acid > perception and signalling > receptor activities > plasma membrane-localized receptor (GTG) (1)

Phytohormone action > abscisic acid > perception and signalling > receptor activities > cytoplasm-localized receptor complex (19):
Dinv27978, Dinv12454, Dinv35388, Dinv05470, Dinv07587, Dinv37888, Dinv40685, Dinv35312, Dinv18733, Dinv36795, Dinv16778, Dinv42348, Dinv28956, Dinv41825, Dinv40686, Dinv30365, Dinv32571, Dinv03513, Dinv25214

Phytohormone action > abscisic acid > perception and signalling > receptor activities > recruitment factor (CAR) (6):
Dinv17554, Dinv19027, Dinv18609, Dinv26225, Dinv15855, Dinv04125

Phytohormone action > abscisic acid > perception and signalling > receptor activities > regulatory phosphatase positive regulator (EAR1) (2):
- Dinv18846
- Dinv33540

Phytohormone action > abscisic acid > perception and signalling > receptor activities > plasma membrane-localized receptor (GTG) (1):
- Dinv29126
